Organism: Cucumis sativus. Proteins placed by automatic annotation (unreviewed entries).

Member: 2-methoxy-6-polyprenyl-1,4-benzoquinol methylase (EC 2.1.1.201). Genes: COQ5 (Csa_1G086890, A0A0A0LXL7)
  a 2-methoxy-6-(all-trans-polyprenyl)benzene-1,4-diol + S-adenosyl-L-methionine = a 5-methoxy-2-methyl-3-(all-trans-polyprenyl)benzene-1,4-diol + S-adenosyl-L-homocysteine + H(+) [RHEA:28286]
Member: 3-demethylubiquinol 3-O-methyltransferase (EC 2.1.1.64); polyprenyldihydroxybenzoate methyltransferase (EC 2.1.1.114). Genes: COQ3 (Csa_6G169360, A0A0A0KBI6)
  a 3-demethylubiquinol + S-adenosyl-L-methionine = a ubiquinol + S-adenosyl-L-homocysteine + H(+) [RHEA:44380]
  a 3-demethylubiquinone + S-adenosyl-L-methionine = a ubiquinone + S-adenosyl-L-homocysteine [RHEA:81215]
  a 3,4-dihydroxy-5-(all-trans-polyprenyl)benzoate + S-adenosyl-L-methionine = a 4-hydroxy-3-methoxy-5-(all-trans-polyprenyl)benzoate + S-adenosyl-L-homocysteine + H(+) [RHEA:44452]
Member: 4-hydroxybenzoate polyprenyltransferase (EC 2.5.1.39). Genes: Csa_3G653960 (A0A0A0L9C0)
  an all-trans-polyprenyl diphosphate + 4-hydroxybenzoate = a 4-hydroxy-3-(all-trans-polyprenyl)benzoate + diphosphate [RHEA:44504]
Member: 4-hydroxy-3-methoxy-5-polyprenylbenzoate decarboxylase (EC 4.1.1.130). Genes: Csa_6G366570 (A0A0A0KFN6)
  a 4-hydroxy-3-methoxy-5-(all-trans-polyprenyl)benzoate + H(+) = a 2-methoxy-6-(all-trans-polyprenyl)phenol + CO2 [RHEA:81179]
Member: 4-hydroxy-3-polyprenylbenzoate 5-hydroxylase (EC 1.14.15.45); 2-methoxy-6-polyprenylphenol 4-hydroxylase (EC 1.14.15.46). Genes: COQ6 (Csa_4G050210, A0A0A0KZQ9)
  a 4-hydroxy-3-(all-trans-polyprenyl)benzoate + 2 reduced [2Fe-2S]-[ferredoxin] + O2 + 2 H(+) = a 3,4-dihydroxy-5-(all-trans-polyprenyl)benzoate + 2 oxidized [2Fe-2S]-[ferredoxin] + H2O [RHEA:81195]
  a 2-methoxy-6-(all-trans-polyprenyl)phenol + 2 reduced [2Fe-2S]-[ferredoxin] + O2 + 2 H(+) = a 2-methoxy-6-(all-trans-polyprenyl)benzene-1,4-diol + 2 oxidized [2Fe-2S]-[ferredoxin] + H2O [RHEA:81183]
Other members. Genes: Csa_1G597150 (A0A0A0LZL8)

Pathway: ubiquinone biosynthesis (cofactor biosynthesis) in Cucumis sativus.
